S-adenosylmethioninamine biosynthesis in Cetobacterium somerae ATCC BAA-474

Class: Amine and polyamine biosynthesis. Proteins placed by automatic annotation (unreviewed entries).

Sub-pathway: S-adenosylmethioninamine from S-adenosyl-L-methionine
Step 1 of 1: adenosylmethionine decarboxylase (EC 4.1.1.50). Genes: speH (HMPREF0202_02795, U7V2K5), speH (HMPREF0202_01141, U7VCV9)
  S-adenosyl-L-methionine + H(+) = S-adenosyl 3-(methylsulfanyl)propylamine + CO2 [RHEA:15981]
